A KEGG organism pathway
Organism: Podarcis muralis (common wall lizard) (Eukaryotes > Animals > Reptiles > Squamata)
Genes are placed on KEGG's reference pathway by orthology. The organism may not use every step.

## Interactions and regulation (reference wiring, genes placed by orthology)
CD14/114586776 [TLR2] activates RAC1 and the complex of MYD88 + TOLLIP + TIRAP.
RAC1 activates PIK3CB group (PIK3CB, PIK3CA, PIK3CD, PIK3R2, PIK3R3, PIK3R1, 114581855 [PIK3CA_B_D]).
PIK3CB group indirectly activates AKT3/AKT2/AKT1.
AKT3/AKT2/AKT1 indirectly activates NFKB1/RELA.
NFKB1/RELA induces expression of 114592791 [TNF], IL1B, IL6/114593429 [IL6]/114593430 [IL6], 114592861 [IL12B]/114603782 [IL12B], 114582309 [IL8] and 114585668 [CCL4]/114585802 [CCL4].
LY96 binds TLR4.
TLR4 activates MYD88 and TICAM2.
TICAM2 activates TICAM1.
TICAM1 activates TRAF3 and the complex of TRAF6 + RIPK1.
The complex of TRAF6 + RIPK1 activates MAP3K7.
MAP3K7 activates IKBKB, MAP2K3/MAP2K6 and MAP2K4/MAP2K7 by phosphorylation.
IKBKB phosphorylates NFKBIA.
NFKBIA inhibits NFKB1/RELA.
MAP2K4/MAP2K7 phosphorylates MAPK9/MAPK8/MAPK10.
MAPK9/MAPK8/MAPK10 phosphorylates FOS/JUN.
FOS/JUN induces expression of 114592791 [TNF], IL1B, IL6/114593429 [IL6]/114593430 [IL6], 114592861 [IL12B]/114603782 [IL12B], 114582309 [IL8] and 114585668 [CCL4]/114585802 [CCL4].
MAP2K3/MAP2K6 phosphorylates MAPK14 group (MAPK14, MAPK13, MAPK11, MAPK12).
MAPK14 group activates FOS/JUN.
TRAF3 activates the complex of TBK1 + IKBKE.
The complex of TBK1 + IKBKE activates IRF7 and IRF3 by phosphorylation.
IRF7 induces expression of IFNK.
IRF3 induces expression of CD40, CD80 and CXCL11.
MYD88 activates the complex of IRAK1 + IRAK4 and FADD.
The complex of IRAK1 + IRAK4 activates TRAF6.
TRAF6 activates MAP3K7 and IRF5.
IRF5 induces expression of 114592791 [TNF], IL1B, IL6/114593429 [IL6]/114593430 [IL6], 114592861 [IL12B]/114603782 [IL12B], 114582309 [IL8] and IFNK.
IRF5 is linked to 114585668 [CCL4]/114585802 [CCL4] (relation type not given).
114604733 [TLR6]/114604734 [TLR6] binds CD14/114586776 [TLR2].
The complex of MYD88 + TIRAP activates TRAF6.
TAB1 binds TAB2 and MAP3K7.
The complex of IKBKB + CHUK + IKBKG activates NFKB1.
TLR5/114586969 [TLR5] activates MYD88.
RIPK1 inhibits TRAF6.
MAP3K8 inhibits NFKB1.
MAP3K8 phosphorylates MAP2K1/MAP2K2.
MAP2K1/MAP2K2 phosphorylates MAPK3/MAPK1.
MAPK3/MAPK1 activates FOS/JUN.
TLR3 activates TICAM1.
114596290 [TLR7] binds MYD88.
MYD88 activates IRAK1.
IRAK4 binds TRAF6.
IRAK4 activates IRAK1 by phosphorylation.
IRAK1 activates IRF7 by phosphorylation.
TRAF6 activates IRF7 by phosphorylation.
SPP1 activates IRF7.
CHUK phosphorylates IRF7.
IFNK activates IFNAR1/IFNAR2/114596048 [IFNAR2].
IFNAR1/IFNAR2/114596048 [IFNAR2] activates JAK1 and TYK2.
TYK2 activates the complex of IRF9 + STAT2 + STAT1.
The complex of IRF9 + STAT2 + STAT1 induces expression of CXCL11.
JAK1 activates the complex of IRF9 + STAT2 + STAT1.

## Genes
114581855: phosphatidylinositol 4,5-bisphosphate 3-kinase catalytic subunit alpha isoform-like isoform X1 [K00922; EC 2.7.1.153]
PIK3CB (114597773): phosphatidylinositol 4,5-bisphosphate 3-kinase catalytic subunit beta isoform isoform X1 [K00922; EC 2.7.1.153]
PIK3CA (114598008): phosphatidylinositol 4,5-bisphosphate 3-kinase catalytic subunit alpha isoform isoform X1 [K00922; EC 2.7.1.153]
PIK3CD (114602471): phosphatidylinositol 4,5-bisphosphate 3-kinase catalytic subunit delta isoform [K00922; EC 2.7.1.153]
CTSK (114586294): cathepsin K isoform X1 [K01371; EC 3.4.22.38]
FADD (114596831): FAS-associated death domain protein isoform X1 [K02373]
NFKB1 (114603990): nuclear factor NF-kappa-B p105 subunit isoform X1 [K02580]
PIK3R2 (114588236): phosphatidylinositol 3-kinase regulatory subunit beta isoform X1 [K02649]
PIK3R3 (114599062): LOW QUALITY PROTEIN: phosphatidylinositol 3-kinase regulatory subunit gamma-like [K02649]
PIK3R1 (114606162): phosphatidylinositol 3-kinase regulatory subunit alpha isoform X1 [K02649]
RIPK1 (114600956): receptor-interacting serine/threonine-protein kinase 1 [K02861; EC 2.7.11.1]
114592791: tumor necrosis factor-like [K03156]
CD40 (114599900): tumor necrosis factor receptor superfamily member 5 [K03160]
TRAF3 (114583728): TNF receptor-associated factor 3 [K03174]
TRAF6 (114600173): TNF receptor-associated factor 6 [K03175; EC 2.3.2.27]
MAP2K1 (114584876): dual specificity mitogen-activated protein kinase kinase 1 [K04368; EC 2.7.12.2]
MAP2K2 (114588247): dual specificity mitogen-activated protein kinase kinase 2 [K04369; EC 2.7.12.2]
MAPK3 (114582021): mitogen-activated protein kinase 3 [K04371; EC 2.7.11.24]
MAPK1 (114586322): mitogen-activated protein kinase 1 [K04371; EC 2.7.11.24]
FOS (114591829): proto-oncogene c-Fos [K04379]
RAC1 (114584851): ras-related C3 botulinum toxin substrate 1 isoform X1 [K04392]
TAB1 (114605668): TGF-beta-activated kinase 1 and MAP3K7-binding protein 1 isoform X1 [K04403]
TAB2 (114594237): TGF-beta-activated kinase 1 and MAP3K7-binding protein 2 isoform X1 [K04404]
MAP3K8 (114607849): mitogen-activated protein kinase kinase kinase 8 [K04415; EC 2.7.11.25]
MAP3K7 (114593961): mitogen-activated protein kinase kinase kinase 7 isoform X1 [K04427; EC 2.7.11.25]
MAP2K4 (114590704): dual specificity mitogen-activated protein kinase kinase 4 isoform X1 [K04430; EC 2.7.12.2]
MAP2K7 (114590811): dual specificity mitogen-activated protein kinase kinase 7 isoform X1 [K04431; EC 2.7.12.2]
MAP2K3 (114584096): dual specificity mitogen-activated protein kinase kinase 3 isoform X1 [K04432; EC 2.7.12.2]
MAP2K6 (114588447): dual specificity mitogen-activated protein kinase kinase 6 isoform X1 [K04433; EC 2.7.12.2]
MAPK9 (114591317): mitogen-activated protein kinase 9 isoform X1 [K04440; EC 2.7.11.24]
MAPK8 (114596969): LOW QUALITY PROTEIN: mitogen-activated protein kinase 8 [K04440; EC 2.7.11.24]
MAPK10 (114603995): mitogen-activated protein kinase 10 isoform X1 [K04440; EC 2.7.11.24]
MAPK14 (114599205): mitogen-activated protein kinase 14 isoform X1 [K04441; EC 2.7.11.24]
MAPK13 (114599208): mitogen-activated protein kinase 13 [K04441; EC 2.7.11.24]
MAPK11 (114605047): mitogen-activated protein kinase 11 [K04441; EC 2.7.11.24]
MAPK12 (114605285): mitogen-activated protein kinase 12 [K04441; EC 2.7.11.24]
JUN (114598927): transcription factor AP-1 [K04448]
AKT3 (114594443): RAC-gamma serine/threonine-protein kinase isoform X1 [K04456; EC 2.7.11.1]
AKT2 (114603190): RAC-beta serine/threonine-protein kinase [K04456; EC 2.7.11.1]
AKT1 (114605978): RAC-alpha serine/threonine-protein kinase [K04456; EC 2.7.11.1]
CHUK (114596983): inhibitor of nuclear factor kappa-B kinase subunit alpha [K04467; EC 2.7.11.10]
IL1B (114603303): interleukin-1 beta [K04519]
IRF9 (114582464): interferon regulatory factor 9 [K04693]
MYD88 (114607585): myeloid differentiation primary response protein MyD88 [K04729]
IRAK1 (114587380): interleukin-1 receptor-associated kinase 1 isoform X1 [K04730; EC 2.7.11.1]
IRAK4 (114605640): interleukin-1 receptor-associated kinase 4 isoform X1 [K04733; EC 2.7.11.1]
NFKBIA (114592509): NF-kappa-B inhibitor alpha [K04734]
RELA (114587106): transcription factor p65 [K04735]
IFNAR1 (114596050): interferon alpha/beta receptor 1 [K05130]
IFNAR2 (114596047): interferon receptor 2 [K05131]
114596048: interferon receptor 2 [K05131]
LY96 (114600501): lymphocyte antigen 96 [K05400]
TLR3 (114604627): toll-like receptor 3 [K05401]
TOLLIP (114599420): toll-interacting protein [K05402]
TIRAP (114585471): toll-interleukin 1 receptor (TIR) domain-containing adaptor protein [K05403]
114596290: toll-like receptor 7 [K05404]
114593429: interleukin 6 [K05405]
114593430: interleukin 6 [K05405]
IL6 (114607734): LOW QUALITY PROTEIN: interleukin-6 [K05405]
TICAM2 (114606433): TRIF-related adaptor molecule [K05409]
TBK1 (114605270): LOW QUALITY PROTEIN: serine/threonine-protein kinase TBK1 [K05410; EC 2.7.11.10]
IRF3 (114582063): LOW QUALITY PROTEIN: interferon regulatory factor 3 [K05411]
CD80 (114595964): T-lymphocyte activation antigen CD80 [K05412]
IFNK (114588052): interferon kappa [K05414]
114592861: interleukin-12 subunit beta-like [K05425]
114603782: interleukin-12 subunit beta-like [K05425]
TICAM1 (114588582): LOW QUALITY PROTEIN: TIR domain-containing adapter molecule 1 [K05842]
SPP1 (114604399): secreted phosphoprotein 1 [K06250]
IKBKB (114602842): inhibitor of nuclear factor kappa-B kinase subunit beta isoform X1 [K07209; EC 2.7.11.10]
IKBKG (114588195): NF-kappa-B essential modulator isoform X1 [K07210]
IKBKE (114599921): inhibitor of nuclear factor kappa-B kinase subunit epsilon [K07211; EC 2.7.11.10]
IRF5 (114605519): interferon regulatory factor 5 [K09446]
IRF7 (114599743): interferon regulatory factor 7 isoform X1 [K09447]
114582309: interleukin-8-like [K10030]
114586776: toll-like receptor 2 [K10159]
CD14 (114601154): monocyte differentiation antigen CD14 [K10159]
TLR4 (114589367): LOW QUALITY PROTEIN: toll-like receptor 4 [K10160]
114586969: toll-like receptor 5 [K10168]
TLR5 (114594635): toll-like receptor 5 [K10168]
114604733: toll-like receptor 6 [K10169]
114604734: toll-like receptor 6 [K10169]
JAK1 (114598891): tyrosine-protein kinase JAK1 [K11217; EC 2.7.10.2]
TYK2 (114587501): non-receptor tyrosine-protein kinase TYK2 isoform X1 [K11219; EC 2.7.10.2]
STAT1 (114607449): signal transducer and activator of transcription 1-alpha/beta [K11220]
STAT2 (114586539): LOW QUALITY PROTEIN: signal transducer and activator of transcription 2 [K11221]
CXCL11 (114604237): C-X-C motif chemokine 11 [K12672]
114585668: C-C motif chemokine 4 [K12964]
114585802: C-C motif chemokine 4 [K12964]

This pathway is Toll-like receptor signaling pathway - Podarcis muralis (common wall lizard).
KEGG pathway pmua04620
Class: Organismal Systems > Immune system
